# Peroxisome - Streptococcus porcinus
KEGG pathway spoc04146
Organism: Streptococcus porcinus (Prokaryotes > Bacteria > Bacilli > Streptococcus)
The steps and any description are KEGG's general ones. This genome's genes are matched to them by orthology.
Class: Cellular Processes > Transport and catabolism

Genes:
- nudC (NCTC10925_01899): NUDIX hydrolase [K03426; EC 3.6.1.22]
- mvaK (NCTC10925_01062): mevalonate kinase [K00869; EC 2.7.1.36]
- sodA (NCTC10925_00588): superoxide dismutase [K04564; EC 1.15.1.1]
